# Protein biosynthesis > organelle machinery > mitochondrial ribosome > large ribosomal subunit proteome > component mtRPL33

Organism: Trifolium pratense
Source: MapMan bin assignment (PLAZA 5.0)

Genes assigned to this bin (1):
- TPR.G15673

Identifier: 17.7.1.1.28
Parent bin: Protein biosynthesis > organelle machinery > mitochondrial ribosome > large ribosomal subunit proteome
